A pathway in Gallus gallus.

How the pathway is wired (the order is not curated; it follows the arrows of the diagram):
1. SOCS3 -| JAK1
2. JAK1 -> PTPN11
3. PTPN11 -> GAB1 {P} (IL-6 stimulates the tyrosine phosphorylation of Gab1. Gab1 further forms a complex with SHP-2 and the p85 subunit of PI3 kinase in HepG2 cells.)
4. GAB1 {P} -> PIK3R1
5. SHC1 -> GRB2
6. GRB2 -> PTPN11
7. GRB2 -> VAV1 {P}
8. GRB2 -> SOS1 {P}
9. GRB2 -> GAB1 {P}
10. VAV1 {P} -> RAC1 {GTP} (IL-6 stimulates the interaction of VAV1 with RAC1 in HepG2 cells.)
11. RAC1 {GTP} -> MAP2K4 {P} (dashed line)
12. MAP2K4 {P} -> PRKCD {P} (dashed line; IL-6 receptor stimulation induces the phosphorylation of MKK4 which mediates the phosphorylation of PKC delta in HepG2 cells.)
13. PRKCD {P} -> STAT3 {P}
14. STAT3 {P} -> STAT3 (IL-6 stimulation induces the phosphorylation of STAT3 at Ser 705 and subsequently its homodimerization in COS-7 cells and murine Ba/F3 cells.)
15. STAT3 -> STAT3 (dashed line)
16. SOS1 {P} -> MAP2K1 {P} (dashed line)
17. STAT1 {P} -> STAT1 (IL-6 stimulation induces the phosphorylation and activation of STAT1 and STAT3 and its subsequent heterodimerisation in murine Ba/F3 cells)
18. STAT1 -> STAT3
19. STAT1 -> STAT1 (dashed line)
20. MAP2K2 {P} -> MAPK3 {P} (dashed line)
21. PIK3R2 -> AKT1 {P} (dashed line)
22. AKT1 {P} -> BAD (dashed line)
23. AKT1 {P} -> GSK3B (dashed line)
24. AKT1 {P} -> RPS6KB1 (dashed line; IL-6 receptor stimulation induced the phosphorylation of p70S6K at Ser411, Thr421/Ser424, and Thr389 residues in AF-10 cells.)
25. MAP3K7 -> STAT3
26. MAP3K7 -> MAP3K7 (dashed line)
27. MAP3K7 -> NLK
28. NLK -> STAT3
29. STAT1 -> STAT3 (dashed line)
30. STAT3 -> NR2F6
31. HDAC1 -> STAT3
32. JAK2 -> (IL6, IL6R, IL6ST)
33. JAK2 -> PTPN11
34. STAT1 -> STAT regulated gene; expression (PRDM1, IRF1, BCL2L1, VIP, A2M, CRP, JUNB, TIMP1, IL6ST) (dashed line)

Members (39): MAP2K1, IL6, STAT3, GRB2, MAPK3, STAT1, SOS1, MAP2K2, MAP2K4, PRKCD, GAB1, RPS6KB1, HCK, AKT1, PIK3R1, RAC1, GSK3B, SHC1, IL6R, VAV1, IL6ST, JAK1, PIK3R2, JAK2, SOCS3, TYK2, PTPN11, PRDM1, MAP3K7, IRF1, BCL2L1, CREBBP, VIP, A2M, HDAC1, NLK, NCOA1, NR2F6, AGT

Pathway name: IL6 signaling
Gallus gallus pathway, WikiPathways WP364
This pathway was inferred from Homo sapiens pathway WP364.gpml (WP364_r142066) with a 90.0% conversion rate.
Classified as: interleukin-6 signaling pathway; Interleukin mediated signaling pathway

IL-6 is a pleiotropic cytokine with important role in immune regulation, hematopoiesis, inflammation and oncogenesis. IL-6-type cytokines exert their action via the signal transducer gp130 that associates with IL6R in a cooperative manner to form a hexameric signal transducing complex, capable of activating the down stream mediators of this signaling pathway. This mechanism of signal transduction is shared by other members of the IL-6 type cytokines like IL-11, leukaemia inhibitory factor, oncostatin M, ciliary neurotrophic factor and cardiotrophin-1 that use gp130 as a common subunit of the signal transducing complex. IL-6 stimulation leads to the activation of JAK/STAT pathway. Both STAT1 and STAT3 are phosphorylated and are able to form homo- and heterodimers after activation leading to their nuclear localization and subsequent regulation of transcription of respective target genes. SHP-2 is one of the ubiquitous tyrosine phosphatases and IL-6 stimulation leads to the SHP2-dependent activation of MAPKs, it also links the Grb2-SOS complex and Gab1 to gp130. Phosphorylated Gab1 acts as an adapter and is involved in the indirect association of SHP-2 and PI-3 kinase. Downstream activation of Vav1, Rac-1 and MAP2K4 is necessary for the IL-6-mediated STAT3 phosphorylation and transactivation to accomplish its effects. STAT3 is also phosphorylated by PKCD and it causes inhibition of STAT3 DNA binding and transcriptional activity. PTPN11 and SOCS3 exert inhibitory function and thus lead to down regulation of the signaling cascade.

Please access this pathway at NetSlim database.

If you use this pathway, please cite the following paper:
Kandasamy, K., Mohan, S. S., Raju, R., Keerthikumar, S., Kumar, G. S. S., Venugopal, A. K., Telikicherla, D., Navarro, J. D., Mathivanan, S., Pecquet, C., Gollapudi, S. K., Tattikota, S. G., Mohan, S., Padhukasahasram, H., Subbannayya, Y., Goel, R., Jacob, H. K. C., Zhong, J., Sekhar, R., Nanjappa, V., Balakrishnan, L., Subbaiah, R., Ramachandra, Y. L., Rahiman, B. A., Prasad, T. S. K., Lin, J., Houtman, J. C. D., Desiderio, S., Renauld, J., Constantinescu, S. N., Ohara, O., Hirano, T., Kubo, M., Singh, S., Khatri, P., Draghici, S., Bader, G. D., Sander, C., Leonard, W. J. and Pandey, A. (2010). NetPath: A public resource of curated signal transduction pathways.  Genome Biology . 11:R3.

Proteins on this pathway have targeted assays available via the CPTAC Assay Portal.

Diagram labels: Legend; Protein; mRNA; Enzyme complex; Protein - protein dissociation; Leads to through unknown mechanism; Negative regulation of gene expression; Auto catalysis; Demethylation; Palmitoylation; Proteolytic cleavage; Induced catalysis; Induced activation; Small molecule; Molecule; Translocation; Plasma membrane; Cytoplasm; Extracellular; Endosome; Endoplasmic reticulum; Golgi apparatus; Mitochondrion; Nucleus
Notes on components:
- GAB1 {P}: IL-6 stimulates the tyrosine phosphorylation of Gab1. Gab1 further forms a complex with SHP-2 and the p85 subunit of PI3 kinase in HepG2 cells.
References:
- Kandasamy K et al. (2010) NetPath: a public resource of curated signal transduction pathways. Genome Biol. PMID 20067622